Regulon: Bathy08g01970 targets (part 3 of 3)
Species: Bathycoccus prasinos
Database: PlantRegMap
Product: cycling DOF factor 2
Method: promoter scan with the factor's binding motif, no further support

Genes with the motif in their promoter, continued:
Bathy09g02450 Bathy08g04730 Bathy09g02790 Bathy03g01880 Bathy16g00120 Bathy12g01480 Bathy03g00290 Bathy07g04080 Bathy02g04510 Bathy16g01560 Bathy10g02290 Bathy05g04110 Bathy11g02330 Bathy03g00280 Bathy03g05750 Bathy03g00550 Bathy18g00180 Bathy07g04250 Bathy15g00390 Bathy14g02720 Bathy09g02400 Bathy10g01570 Bathy09g03770 Bathy01g00880 Bathy04g04070
Bathy02g00620 Bathy05g03310 Bathy04g03720 Bathy02g06050 Bathy10g02100 Bathy04g00810 Bathy01g02820 Bathy10g04240 Bathy08g00600 Bathy06g05200 Bathy04g04940 Bathy10g02110 Bathy02g03320 Bathy01g00080 Bathy01g02570 Bathy12g03290 Bathy05g03480 Bathy15g00350 Bathy06g00320 Bathy08g03560 Bathy08g02280 Bathy01g03370 Bathy06g00430 Bathy04g01860 Bathy01g06060
Bathy04g03350 Bathy02g03650 Bathy01g05600 Bathy07g03040 Bathy05g01210 Bathy03g01570 Bathy11g03250 Bathy02g03630 Bathy09g04230 Bathy14g03430 Bathy03g03870 Bathy09g00590 Bathy14g03310 Bathy08g00610 Bathy10g04000 Bathy03g02030 Bathy10g02910 Bathy01g00860 atp6 Bathy03g00010 Bathy02g04840 Bathy16g01090 Bathy10g03810 Bathy16g01030 Bathy19g00620
Bathy16g01620 Bathy05g04740 Bathy03g04740 Bathy07g02050 Bathy01g02180 Bathy02g04690 Bathy10g00170 Bathy10g03440 nad10 Bathy11g01860 Bathy10g04180 Bathy14g01330 Bathy08g04000 Bathy03g05340 Bathy11g02960 Bathy16g00400 Bathy01g00550 Bathy03g04560 Bathy09g03790 Bathy07g01140 Bathy12g01440 Bathy03g00700 Bathy10g03880 Bathy01g01430 Bathy04g04770
Bathy03g01750 Bathy05g00360 Bathy01g05130 Bathy06g01840 Bathy42g00060 Bathy04g04620 Bathy14g02990 Bathy01g03630 Bathy08g04280 Bathy06g01060 Bathy16g00970 Bathy15g01160 Bathy08g00050 Bathy07g00530 Bathy03g03650 Bathy02g05840 Bathy12g03350 Bathy12g00070 Bathy08g03160 Bathy02g00820 Bathy12g00090 Bathy08g00740 Bathy07g01720 Bathy01g02870 Bathy13g02730
Bathy06g03380 Bathy10g01900 Bathy05g00790 Bathy03g03700 Bathy13g00200 Bathy16g00200 Bathy05g04160 Bathy06g00840 Bathy14g00190 Bathy06g01170 Bathy07g00700 Bathy08g00990 Bathy13g02340 Bathy05g01410 Bathy15g02360 Bathy02g02360 Bathy16g00130 Bathy07g02980 Bathy09g04370 Bathy05g03610 Bathy08g03520 Bathy10g01000 Bathy11g03710 Bathy13g01650 Bathy11g00780
Bathy08g00970 Bathy17g02210 Bathy19g00440 Bathy09g02950 Bathy08g04090 Bathy17g00290 Bathy06g03530 Bathy04g03400 Bathy02g00550 Bathy07g00040 Bathy09g00350 Bathy16g01980 Bathy14g00270 Bathy14g00150 Bathy02g05130 Bathy16g01930 Bathy01g06200 Bathy05g02720 Bathy01g03770 Bathy06g00450 Bathy16g00900 Bathy01g05590 Bathy04g04000 Bathy12g00120 Bathy14g01040
Bathy07g03190 Bathy16g00570 Bathy01g02460 Bathy18g01500 Bathy15g00060 Bathy02g02550 Bathy01g07240 Bathy07g03470 Bathy13g00060 Bathy01g00020 Bathy05g03710 Bathy03g04430 Bathy15g02620 Bathy07g03510 Bathy08g04030 Bathy11g00440 Bathy03g01680 Bathy06g00540 Bathy10g03870 Bathy08g03970 Bathy02g04900 Bathy18g00640 Bathy07g02800 Bathy09g02300 Bathy13g01290
Bathy11g02790 Bathy08g02950 Bathy08g04740 Bathy05g03920 PsbA Bathy18g01010 Bathy04g00120 Bathy03g00410 Bathy14g00490 Bathy13g00580 Bathy07g04650 Bathy12g01890 Bathy03g01350 Bathy03g02910 Bathy13g02350 Bathy15g02690 Bathy17g00360 Bathy12g01600 Bathy04g01940 Bathy08g02470 Bathy11g00380 Bathy12g00140 Bathy02g04040 Bathy13g02450 Bathy07g04390
Bathy05g03080 Bathy02g03280 Bathy09g01660 Bathy02g00480 Bathy10g01740 Bathy07g04090 Bathy02g05660 Bathy09g03850 Bathy09g03810 Bathy06g04740 Bathy05g03400 Bathy11g00360 Bathy04g01330 Bathy19g00250 Bathy10g01910 Bathy05g00880 Bathy14g01550 Bathy07g00570 Bathy17g00230 Bathy01g02110 Bathy03g03270 Bathy13g02850 Bathy08g02390 Bathy16g00550 Bathy10g03340
Bathy15g01330 Bathy13g00180 Bathy03g04360 Bathy06g04370 Bathy10g02990 Bathy11g03610 Bathy03g00510 Bathy08g01300 Bathy14g01510 Bathy08g03480 Bathy16g01640 Bathy14g02670 Bathy12g02320 Bathy03g02820 Bathy12g03000 Bathy02g05480 Bathy02g01440 Bathy12g01360 Bathy07g00210 Bathy01g07290 Bathy03g04080 Bathy10g03730 Bathy06g04250 Bathy16g02560 Bathy07g04620
Bathy08g04980 Bathy01g06690 Bathy08g01640 Bathy02g05140 Bathy12g00150 ALG2 Bathy10g04290 Bathy11g01470 Bathy03g01740 Bathy11g01380 Bathy17g00430 Bathy04g03660 Bathy04g01530 Bathy11g01920 Bathy01g00100 Bathy04g00320 Bathy04g03680 Bathy08g04340 Bathy01g03360 Bathy07g00070 Bathy05g05170 Bathy10g03310 Bathy09g03210 Bathy10g03370 Bathy04g02020
Bathy01g04710 Bathy05g01230 Bathy02g00780 Bathy03g00250 Bathy06g00920 Bathy13g00370 Bathy06g02250 Bathy10g00290 Bathy18g00780 Bathy05g03200 Bathy03g03200 Bathy04g02740 Bathy05g00500 Bathy05g01710 Bathy10g02660 Bathy01g00190 Bathy19g00240 Bathy17g00330 Bathy12g03490 Bathy07g04590 Bathy03g04920 Bathy08g03400 Bathy01g00610 Bathy03g02520 Bathy03g03140
Bathy08g04290 Bathy16g01790 Bathy05g04930 Bathy15g01880 Bathy02g00050 Bathy05g00210 Bathy03g01140 Bathy19g00350 Bathy16g00660 Bathy01g03810 Bathy17g00020 Bathy16g00920 Bathy01g03600 Bathy13g00230 Bathy02g00030 Bathy12g03430 Bathy14g03090 Bathy01g07380 Bathy07g02620 Bathy03g05460 Bathy05g04940 Bathy06g03000 Bathy06g02590 Bathy05g04360 Bathy02g06000
Bathy08g02980 Bathy07g02820 Bathy13g01890 Bathy13g00720 Bathy14g01910 Bathy07g01270 Bathy01g01230 Bathy07g01070 Bathy09g01130 Bathy06g00010 Bathy01g00430 Bathy02g03740 Bathy02g01910 Bathy08g03960 Bathy13g01310 Bathy06g03710 Bathy17g00690 Bathy07g02140 Bathy02g00830 Bathy10g02210 Bathy07g01170 Bathy02g05220 Bathy02g02610 Bathy17g02030 Bathy19g00420
Bathy16g00390 Bathy04g01450 Bathy07g00910 Bathy16g01840 Bathy04g04280 Bathy13g02530 Bathy03g04900 Bathy05g01450 Bathy19g00170 Bathy14g01070 Bathy17g00590 Bathy18g01270 Bathy01g00690 Bathy12g02980 Bathy01g00730 Rpl2 Bathy09g00130 Bathy15g02120 Bathy05g04380 Bathy06g04000 Bathy03g03520 Bathy15g01800 Bathy08g04300 Bathy18g01440 Bathy04g02880
Bathy06g01960 Bathy42g00070 Bathy08g04890 Bathy17g00810 Bathy09g01650 Bathy07g02550 Bathy01g05320 Bathy09g01120 Bathy04g00890 Bathy13g00670 Bathy01g05830 Bathy07g00360 Bathy04g01170 Bathy01g03100 Bathy01g01330 Bathy03g02840 Bathy01g04950 Bathy04g00600 Bathy04g04370 Bathy15g00330 Bathy04g00340 Bathy09g00230 Bathy01g02680 Bathy05g05060 Bathy09g01830
Bathy10g00040 Bathy16g02090 Bathy10g02050 Bathy07g02590 Bathy08g02720 Bathy08g03880 Bathy01g02470 Bathy04g01470 Bathy16g02470 Bathy05g00460 Bathy08g01890 Bathy14g01540 Bathy02g02180 Bathy05g01880 Bathy13g01940 Bathy17g00120 Bathy04g03850 Bathy07g01860 Bathy13g02540 Bathy16g02110 Bathy07g04360 Bathy09g03120 Bathy01g05210 Bathy09g03480 Bathy13g00090
Bathy12g03710 Bathy16g02490 Bathy12g00440 Bathy10g00900 Bathy05g02130 Bathy18g00080 Bathy09g03100 Bathy10g00110 Bathy08g01080 Bathy08g02340 Bathy04g00620 Bathy06g03700 Bathy13g00280 Bathy02g06010 Bathy05g02030 Bathy12g03840 Bathy16g00350 Bathy03g00740 Bathy11g00920 Bathy15g01120 Bathy02g06170 Bathy01g05150 Bathy07g04630 Bathy19g00510 Bathy08g00700
Bathy15g00940 Bathy02g03590 Bathy03g01630 Bathy04g02440 Bathy10g01710 Bathy11g00880 Bathy05g04810 Bathy15g01530 Bathy19g00230 Bathy09g00930 Bathy01g00220 Bathy01g04750 Bathy04g03750 Bathy11g03330 Bathy10g00590 Bathy01g05170 Bathy09g04380 Bathy14g02820 Bathy17g01550 Bathy19g00040 Bathy12g00520 Bathy02g01140 Bathy09g01580 Bathy11g03310 Bathy12g02460
Bathy02g01900 Bathy14g01935 Bathy17g01720 Bathy09g00940 Rps7 Bathy13g01770 Bathy02g02480 Bathy14g02700 Bathy19g00030 Bathy01g03710 Bathy11g03270 Bathy09g03660 Bathy01g05260 Bathy08g01940 Bathy03g01980 Bathy09g03700 Bathy13g00100 Bathy01g05380 Bathy09g03950 Bathy05g01100 Bathy06g03400 Bathy02g02100 Bathy06g00580 Bathy16g02370 Bathy09g00460
Bathy13g00160 Bathy08g00500 Bathy15g02500 Bathy01g07050 Bathy05g05030 Bathy04g03570 Bathy09g01450 Bathy14g02960 Bathy08g05050 Bathy14g02690 Bathy01g01750 Bathy16g01240 Bathy03g04950 Bathy02g01870 Bathy04g03980 Bathy06g05090 Bathy02g02670 Bathy11g01560 Bathy07g04540 Bathy06g04600 Bathy07g00750 Bathy01g03920 Bathy14g01760 Bathy04g04390 Bathy07g03330
Bathy06g03900 Bathy18g00730 Bathy03g03080 Bathy12g01420 Bathy01g04220 Bathy03g05170 Bathy05g00590 Bathy08g01320 Bathy09g04460 Bathy04g02530 Bathy02g04750 Bathy16g01270 Bathy03g00200 Bathy06g04990 Bathy08g02810 Bathy14g00170 Bathy16g00380 Bathy05g02160 Bathy01g04690 Bathy17g00210 Bathy02g05800 Bathy06g03730 Bathy02g00980 Bathy09g04200 Bathy08g04800
Bathy11g02770 Bathy03g03490 Bathy08g00420 Bathy17g00790 Bathy03g05250 Bathy16g02430 Bathy16g01460 Bathy05g03450 Bathy06g04550 Bathy17g02220 Bathy06g03890 Bathy06g00490 Bathy07g01120 Bathy12g02670 Bathy03g03630 Bathy05g04690 Bathy18g00990 Bathy05g01800 Bathy42g00100 Bathy01g05030 Bathy05g02180 Bathy12g02160 Bathy03g04500 Bathy11g03230 Bathy02g02800
Bathy03g01330 Bathy04g04360 Bathy06g02390 Bathy04g00350 Bathy04g00850 Bathy10g04120 Bathy10g02350 Bathy16g02280 Bathy06g00220 Bathy03g02200 Bathy04g02795 Bathy10g03160 Bathy15g01470 Bathy09g02530 Bathy08g00140 Bathy14g03410 Bathy03g03820 Bathy03g04660 Bathy14g01850 Bathy12g02820 Bathy02g02500 Bathy16g02440 Bathy16g01520 Bathy15g01710 Bathy04g01520
Bathy07g00630 Bathy18g01230 Bathy18g00060 Bathy10g00320 Bathy11g03370 Bathy01g06670 Bathy16g02480 Bathy09g03960 Bathy08g02230 Bathy04g00680 Bathy14g01950 Bathy05g00260 Bathy12g01500 Bathy13g02160 Bathy01g06660 Bathy14g01580 Bathy02g00230 Bathy18g00140 Bathy02g00590 Bathy03g05630 eIF6 Bathy14g02150 Bathy01g03720 Bathy02g04910 Bathy13g02620
Bathy04g01950 Bathy12g03130 Bathy02g00730 Bathy06g02810 Bathy09g02080 Bathy06g01620 Bathy06g03770 Bathy02g02040 Bathy08g04640 Bathy11g02440 Bathy04g04810 Bathy03g03440 Bathy02g00380 Bathy14g01250 Bathy03g01730 Bathy03g02290 Bathy05g01400 Bathy16g01170 Bathy11g02600 Bathy15g00670 QS Bathy09g04260 Bathy04g00760 Bathy18g00720 Bathy18g00810
Bathy09g03740 Bathy04g03650 Bathy02g03710 Bathy06g04330 Bathy16g00300 Bathy12g03720 Bathy16g02120 Bathy08g01830 Bathy17g00560 Bathy03g03550 Bathy12g01630 Bathy06g00160 Bathy17g00460 Bathy15g02520 Bathy05g04820 Bathy12g02570 Bathy03g02220 Bathy05g03460 Bathy18g00600 Bathy07g04750 Bathy02g05570 Bathy12g00370 Bathy11g01180 Bathy08g00080 Bathy03g04820
Bathy03g01180 Bathy04g00170 Bathy12g02890 Bathy06g03840 Bathy15g02470 Bathy11g01530 Bathy09g04280 Bathy14g00750 Bathy03g01170 Bathy01g05540 Bathy03g04180 Bathy12g00870 Bathy01g02800 Bathy02g01170 Bathy01g04000 Bathy02g02690 Bathy02g01520 Bathy15g02570 Bathy12g03730 Bathy04g00840 Bathy07g03570 HPA1 Bathy01g02790 Bathy06g04680 Bathy06g00960
Bathy01g04620 Bathy11g02000 Bathy02g00530 Bathy13g01010 Bathy09g00290 Bathy10g01790 Bathy04g02170 Bathy11g01640 Bathy01g02590 Bathy06g01610 Bathy07g02150 Bathy14g01880 Bathy10g01650 Bathy01g01360 Bathy17g00900 Bathy10g00350 Rps3 Bathy14g01360 Bathy01g05560 Bathy05g00490 Bathy13g01360 Bathy03g01760 Bathy07g03120 Bathy11g00150 Bathy07g03720
Bathy01g03160 Bathy18g01000 Bathy12g00880 Bathy05g04270 Bathy09g03500 Bathy06g04100 Bathy13g01630 Bathy03g04840 Bathy04g02260 Bathy04g04680 Bathy12g00550 Bathy08g01870 Bathy42g00040 Bathy10g03600 Bathy15g02680 Bathy05g05100 Bathy16g01080 Bathy01g02230 Bathy03g00180 Bathy01g06500 Bathy08g01150 Bathy03g04390 Bathy15g02010 Bathy02g05150 Bathy04g02630
Bathy08g00830 Bathy04g05020 Bathy09g00390 Bathy04g03360 Bathy01g02430 Bathy14g01340 Bathy10g02190 Bathy03g04630 Bathy01g03310 Bathy13g02460 Bathy06g00990 Bathy14g00340 Bathy01g07140 Bathy12g00560 Bathy09g00690 Bathy12g03030 Bathy12g00300 Bathy18g00680 Bathy07g00970 Bathy12g02330 Bathy03g00870 Bathy13g00290 Bathy03g03890 Bathy16g02260 Bathy15g02320
Bathy09g02510 Bathy02g03580 Bathy05g02500 Bathy15g02020 Bathy05g04710 Bathy04g03740 Bathy05g04070 Bathy06g03120 Bathy05g02670 Bathy06g03510 Bathy03g01050 Bathy06g02960 Bathy03g05260 Bathy13g00990 Bathy05g00750 Bathy04g01320 Bathy09g01890 Bathy05g05080 Bathy01g05310 Bathy10g02040 Bathy03g01420 Bathy15g02580 Bathy03g05370 Bathy03g05080 Bathy08g02640
Bathy01g04110 Bathy13g01000 Bathy11g02720 Bathy13g01560 Bathy05g01120 Bathy10g00890 Bathy01g02160 Bathy06g02260 Bathy08g03540 Bathy05g04020 Bathy17g01270 Bathy01g05480 Bathy12g02360 Bathy12g03590 Bathy13g01480 Bathy12g03330 Bathy01g05790 Bathy09g01010 Bathy13g00340 Bathy02g03800 Bathy01g01800 Bathy02g03090 Bathy17g01130 Bathy11g02660 Bathy17g00160
Bathy03g00680 Bathy07g00060 Bathy03g01120 Bathy06g02580 Bathy13g02070 COPG Bathy19g00260 Bathy06g02870 Bathy04g03710 Bathy01g00490 Bathy03g02190 Bathy14g00800 Bathy08g00280 Bathy07g03220 Bathy06g04490 Bathy01g02930 Bathy05g01310 Bathy06g01190 Bathy10g02160 Bathy10g01730 Bathy13g01140 Bathy06g04670 Bathy02g04330 Bathy14g00660 Bathy05g03320
Bathy14g01830 Bathy18g01280 Bathy08g04930 Bathy06g05050 Bathy14g01420 Bathy17g01230 Bathy11g03830 Bathy10g00540 Bathy05g04840 Bathy12g00980 Bathy03g01500 Bathy05g00170 Bathy18g01040 Bathy02g00080 Bathy06g02950 Atp9 Bathy18g00510 Bathy08g04370 Bathy11g03660 Bathy06g03230 Bathy19g00210 Bathy08g04540 Bathy05g04520 Bathy04g02070 Bathy14g00290
Bathy08g02040 Bathy06g02630 Bathy04g00390 Bathy07g01830 Bathy01g00480 Bathy09g03080 Bathy08g03690 Bathy02g05290 Bathy07g04640 Bathy03g05640 Bathy10g02020 Bathy03g00600 Bathy11g02490 Bathy15g02420 Bathy16g01610 Bathy11g00400 Bathy04g03840 Bathy04g03220 Bathy02g05600 Bathy05g02100 Bathy02g01610 Bathy03g01210 Bathy13g01110 Bathy10g00790 Bathy14g01270
Bathy07g02990 Bathy03g01010 Bathy19g00640 BathyCg00313 Bathy12g03460 Bathy10g04170 Bathy15g01360 Bathy01g06400 Bathy08g00800 Bathy04g00030 Bathy11g01660 Bathy01g03000 Bathy01g01270 Bathy03g05240 Bathy18g01260 Bathy03g01590 Bathy14g01190 Bathy12g02110 Bathy12g00750 Bathy05g01580 Bathy02g05950 Bathy10g01830 Bathy01g04160 Bathy06g04660 Bathy11g02270
Bathy09g03720 Bathy02g02860 Bathy14g02560 Bathy11g03360 Bathy09g02920 Bathy13g02610 Bathy15g00730 Bathy12g01050 Bathy07g03610 Bathy06g01470 Bathy01g03430 atp8 Bathy01g07120 Bathy10g02460 Bathy06g01990 Bathy07g04530 Bathy01g00580 Bathy12g00820 Bathy06g01450 Bathy05g04410 Bathy11g02150 Bathy03g00590 Bathy12g03110 Bathy04g02810 Bathy01g06830
Bathy13g00840 Bathy08g02850 Bathy14g00520 Bathy09g04550 Bathy08g00490 Bathy07g03270 Bathy01g07040 Bathy04g01300 Bathy05g00620 Bathy01g00600 Bathy10g02170 Bathy06g00040 Bathy04g04850 Bathy12g03220 Bathy07g02130 Bathy06g02150 Bathy02g01370 Bathy01g02410 Bathy11g03460 Bathy15g01050 Bathy10g03260 Bathy01g00980 Bathy04g01590 Bathy11g01510 Bathy15g01970
Bathy08g02900 Bathy06g01210 Bathy04g02640 Bathy10g01130 Bathy08g04610 Bathy06g03630 Bathy03g00640 Bathy10g03900 Bathy18g01490 Bathy06g03560 PTPA Bathy17g01490 Bathy07g01040 TFIIA3 Bathy01g06520 Bathy06g00670 Bathy08g01910 Bathy02g04310 Bathy02g03960 Bathy13g01910 Bathy04g02870 Bathy08g04020 Bathy09g02350 Bathy12g00850 Bathy02g05880
Bathy03g01800 Bathy17g02120 PsaM Bathy14g02940 Bathy04g02410 Bathy13g02300 Bathy10g03610 Bathy08g03740 Bathy03g02340 Bathy01g05500 Bathy13g00740 Bathy07g00470 Bathy14g02510 Bathy02g01510 Bathy02g04000 Bathy03g00020 Bathy09g04610 Bathy14g01010 Bathy06g02280 Bathy14g00610 Bathy03g00910 Bathy01g00030 Bathy16g02550 Bathy12g00180 Bathy05g02430
Bathy17g00920 Bathy01g03380 Bathy15g01550 Bathy15g00840 Bathy08g00240 Bathy06g01940 Bathy09g02970 Bathy09g00310 Bathy11g02500 Bathy10g00630 Bathy01g06610 Bathy11g02860 Bathy02g01630 Bathy10g03790 Bathy15g00190 Bathy13g00520 Bathy17g02080 Bathy14g02950 Bathy03g00630 Bathy02g03680 Bathy14g00250 Bathy02g00210 Bathy12g01010 Bathy07g03740 Bathy10g01490
Bathy02g02150 Bathy01g04670 Bathy06g03270 Bathy08g01240 Bathy03g05270 Bathy01g04430 Bathy13g00320 Bathy06g01310 Bathy16g01780 Bathy01g02100 Bathy09g00260 nicotinamidase Bathy10g00490 Bathy01g05610 Bathy14g00410 Bathy17g02170 Bathy06g00800 Bathy03g04410 Bathy17g00190 Bathy07g00390 Bathy12g02290 Bathy08g03900 ATP6V0D1 Bathy17g01910 Bathy17g01970
Bathy06g01760 Bathy01g05820 Bathy07g02840 Bathy01g00790 Bathy03g00450 Bathy05g02740 Bathy12g00670 Bathy09g01620 Bathy11g00610 Bathy12g03520 Bathy01g07360 Bathy13g01470 Bathy01g06290 Bathy06g01020 Bathy08g00580 Bathy07g04550 Bathy11g02980 Bathy02g03150 Bathy11g02670 Bathy03g01370 Bathy16g00020 Bathy08g01290 Bathy08g02030 Bathy02g05360 Bathy03g03920
Bathy05g00710 Bathy13g02870 Bathy02g00700 Rps12 Bathy17g00970 Bathy08g01380 Bathy04g03500 Bathy08g01060 Bathy06g00590 Bathy08g04700 Bathy14g02890 Bathy07g00270 Bathy17g00910 Bathy09g03550 Bathy07g00960 Bathy01g05910 Bathy06g03720 Bathy02g01300 Bathy16g00100 Bathy14g02580 Bathy02g05170 Bathy08g04840 Bathy02g05180 Bathy04g04240 Bathy09g02890
Bathy14g00080 Bathy01g02420 Bathy05g02790 Bathy10g02260 Bathy12g01830 Bathy14g02060 Bathy01g03440 Bathy09g03320 Bathy12g01030 Bathy07g01960 Bathy15g00150 Bathy04g02940 Bathy17g00030 Bathy08g01160 Bathy09g01400 Bathy02g02530 Bathy12g00320 Bathy10g01970 Bathy01g00570 Bathy17g00750 Bathy05g01030 Bathy07g00620 Bathy11g01020 Bathy03g02980 Bathy08g02790
Bathy11g01070 Bathy14g03370 Bathy06g03460 Bathy02g04550 Bathy14g01320 Bathy07g02860 Bathy11g00160 Bathy15g00430 Bathy03g01450 Bathy05g04550 Bathy16g00290 Bathy02g00280 Bathy01g03560 Bathy01g00240 Bathy11g00230 Bathy11g01280 Bathy14g02030 Bathy08g02780 AtpI Bathy04g03280 Bathy07g03730 Bathy10g03820 Bathy05g05040 Bathy13g00110 Bathy03g05010
Bathy03g01510 Bathy02g03050 Bathy01g06040 Bathy01g02000 Bathy02g04920 Bathy06g01270 Bathy16g00110 Bathy13g00700 Bathy04g04980 MGDG Bathy01g06740 Bathy05g04720 Bathy01g04980 Bathy02g00010 Bathy17g00660 Bathy11g03500 Bathy04g04870 Bathy05g01890 Bathy02g03350 Bathy03g01360 Bathy05g01660 Bathy12g03360 Bathy11g00490 Bathy06g03960 Bathy01g04010
Bathy03g02360 Bathy06g02360 Bathy12g02960 Bathy08g00330 Bathy09g00360 Bathy16g02310 Bathy09g00050 Bathy02g00870 Bathy09g04670 Bathy17g00390 Bathy01g01900 Bathy03g02600 Bathy09g00280 Bathy14g01930 Bathy01g03220 Bathy02g02030 Bathy03g00160 Bathy16g00170 Bathy05g05150 Bathy10g03560 Bathy02g01500 Bathy16g01150 Bathy19g00120 Bathy08g01710 Bathy03g02400
Bathy07g01870 Bathy04g01650 Bathy14g01460 Bathy09g01390 Bathy08g00170 Bathy10g03830 Bathy01g06110 Bathy09g02980 Bathy11g02550 Bathy04g04030 Bathy12g02730 Bathy16g00650 Bathy11g02560 Bathy19g00100 Bathy12g00400 Bathy07g04660 Bathy05g01940 Bathy02g02130 Bathy14g01430 Bathy01g03960 Bathy16g01420 Bathy04g02110 Bathy02g00810 Bathy06g02670 Bathy02g02850
Bathy11g01370 Bathy11g03510 Bathy08g02910 Bathy10g01120 Bathy03g00710 Bathy06g01740 Bathy19g00220 Bathy17g02250 Bathy08g00190 Bathy08g02400 Bathy01g03970 Bathy01g05190 Bathy14g02630 Bathy14g02170 Bathy05g02810 Bathy12g01020 Bathy05g02380 Bathy10g02940 Bathy07g00140 Bathy01g01710 Bathy05g04210 Bathy10g01260 PsbF Bathy19g00130 Bathy01g03030
Bathy01g05630 Bathy02g00560 Bathy04g00650 Bathy04g02240 eIF4E Bathy07g01030 Bathy01g04400 Bathy03g00560 Bathy06g04050 Bathy07g00110 Bathy08g04430 Bathy08g00900 Bathy18g00160 Bathy12g00970 Bathy02g00970 Bathy01g00890 Bathy10g00520 Bathy04g03310 Bathy10g03540 Bathy09g03030 Bathy02g04280 Bathy17g00820 Bathy18g00960 Bathy06g03470 Bathy15g00240
Bathy01g06270 Bathy02g03730 Bathy14g02860 Bathy19g00690 Bathy01g05080 Bathy05g02620 Bathy10g00530 Bathy05g03790 Bathy16g00440 Bathy06g02270 Bathy02g01710 Bathy08g00290 Bathy01g03040 Bathy04g04950 Bathy03g05160 Bathy01g01930 Bathy16g01290 Bathy03g01950 Bathy10g04190 Bathy19g00520 Bathy01g05720 Bathy11g01750 Bathy06g01850 Bathy10g00550 Bathy10g03280
Bathy13g00830 Bathy15g01890 Bathy08g04170 Bathy07g04580 Bathy02g03610 Bathy08g05070 Bathy08g01360 Bathy04g05090 Bathy02g03110 Bathy15g01770 Bathy16g00450 Ycf12 Bathy04g03370 Bathy02g02430 Bathy14g01740 Bathy11g00680 Bathy02g04210 Bathy14g01410 Bathy07g04670 Bathy08g02160 Bathy06g00570 Bathy02g00960 Bathy14g00070 Bathy01g07390 Bathy01g06810
Bathy08g04250 Bathy05g00470 Bathy12g00190 Bathy06g04180 Bathy03g04490 Bathy06g03520 Bathy02g03120 Bathy11g00470 Bathy09g03230 Bathy09g04430 Bathy07g01560 Bathy12g01520 Bathy09g02360 Bathy17g01810 Bathy06g03650 Bathy10g03180 Bathy11g01580 Bathy17g00890 Bathy09g04470 Bathy01g07070 Bathy11g02710 Bathy18g01240 Bathy19g00390 Bathy15g00310 Bathy08g00620
Bathy04g03160 Bathy03g03100 Bathy06g00300 Bathy07g02730 Bathy10g03000 Bathy13g01520 Bathy12g02510 Bathy01g02670 Bathy04g00880 Bathy07g00890 Bathy06g03100 Bathy07g03410 Bathy07g00510 Bathy06g00190 Bathy01g02920 Bathy15g02550 Bathy06g00210 Bathy09g03630 Bathy01g00450 Bathy03g04110 Bathy07g01200 Bathy05g02570 Bathy05g01530 Bathy01g00200 Bathy02g05990
Bathy08g00450 Bathy10g00330 Bathy06g01810 Bathy02g05420 Bathy01g01170 Bathy03g03120 Bathy18g00100 Bathy03g02370 Bathy18g01130 Bathy09g03270 Bathy01g06190 Bathy03g02250 Bathy02g02170 Bathy02g03040 Bathy13g01820 Bathy03g01830 Bathy11g01080 Bathy14g02040 Bathy08g00460 Bathy01g01530 Bathy11g01970 Bathy18g00590 Bathy01g01390 Bathy08g01400 Bathy14g00600
Bathy11g02040 Bathy04g00110 Bathy02g03160 Bathy07g00540 Bathy12g01620 Bathy11g01790 Bathy08g00730 Bathy16g00010 Bathy05g00690 Bathy07g00200 Bathy05g00380 Bathy02g00060 Bathy02g02930 Bathy15g00140 Bathy10g03400 Bathy16g00410 Bathy08g04260 Bathy18g01360 Bathy04g00900 Bathy12g03770 Bathy05g01840 Bathy01g01290 Bathy07g01510 Bathy11g03450 NAD_synth
Bathy12g02560 Bathy10g00510 Bathy10g00400 Bathy08g03340 Bathy06g04620 Bathy05g04590 Bathy04g02430 Bathy04g03580 Bathy09g02370 Bathy15g01220 Bathy02g05230 Bathy06g01680 Bathy14g02000 Bathy15g02710 Bathy15g02310 Bathy01g02650 Bathy09g00910 Bathy04g03600 Bathy04g02860 Bathy17g01180 Bathy05g02840 Bathy02g00250 Bathy04g03050 Bathy06g03660 Bathy07g04460
Bathy11g01040 Bathy12g00600 Bathy03g00070 Bathy14g02260 Bathy17g01940 Bathy10g03650 Bathy10g00970 Bathy01g02260 Bathy01g04990 Bathy06g04980 Bathy16g00830 Bathy08g00710 Bathy03g01150 Bathy13g00900 Bathy17g00380 Bathy01g05550 Bathy15g00960 Bathy03g02940 Bathy12g03160 Bathy05g01250 Bathy19g00550 Bathy08g04650 Bathy05g00610 Bathy19g00320 Bathy19g00010
Bathy15g02110 Bathy05g04640 Bathy06g05170 Bathy17g01670 Bathy17g01880 Bathy12g01000 Bathy04g01460 Bathy06g04580 Bathy03g05510 Bathy07g04310 Bathy14g02970 Bathy02g05960 Bathy05g00220 Bathy09g03600 Bathy04g01160 Bathy08g04830 Bathy19g00560 Bathy09g04220 Bathy03g05650 Bathy08g00340 Bathy13g00920 Bathy15g01060 Bathy12g02400 Bathy15g00410 Bathy01g07280
Bathy16g01570 Bathy18g00930 Bathy08g01020 Bathy19g00190 Bathy07g02790 Bathy06g02760 Bathy12g03250 Bathy03g02390 Bathy17g01420 Bathy10g02860 Bathy03g05540 Bathy17g02130 Bathy15g01320 Bathy03g05410 Bathy12g01490 Bathy05g03770 Bathy12g03790 InfA Bathy14g01310 Bathy04g00480 Bathy09g04400 Bathy04g03940 Bathy14g03250 Bathy10g04060 Bathy03g01030
Bathy01g04180 Bathy17g00240 Bathy02g04490 Bathy09g02520 Bathy08g00480 Bathy05g04420 Bathy09g03360 Bathy03g00690 Bathy03g04210 Bathy06g04610 Bathy05g01320 Bathy15g00340 Bathy10g01670 Bathy08g01110 Bathy15g01290 Bathy08g00640 Bathy12g00930 Bathy14g00230 Bathy14g03120 Bathy06g00250 Bathy06g00350 Bathy01g00140 Bathy14g03290 Bathy12g03810 Bathy01g03820
Bathy03g02090 Bathy18g00620 Bathy19g00340 Bathy01g02950 Bathy12g01730 Bathy03g00430 Bathy08g04380 Bathy13g02310 Bathy09g02900 Bathy12g02810 Bathy03g04130 Bathy10g02060 Bathy09g02960 Bathy03g00220 Bathy09g00430 Bathy16g01670 Bathy01g06490 Bathy01g05970 Bathy08g00030 Bathy02g00600 Bathy04g04600 Bathy01g00960 Bathy13g00260 Bathy01g05930 Bathy05g01640
Bathy07g03850 Bathy07g00880 Bathy05g03690 Bathy19g00080 Bathy03g04700 Bathy16g01660 Bathy03g02440 Bathy06g04460 Bathy02g01600 Bathy08g04660 Bathy16g01140 Bathy09g00500 Bathy14g02780 Bathy07g00050 Bathy06g01140 Bathy12g00760 Bathy02g00100 Bathy14g01370 Bathy03g02650 Bathy06g01540 Bathy14g02910 Bathy03g00420 Bathy13g01500 Bathy02g01200 Bathy03g03400
Bathy16g02040 Bathy14g03460 Bathy06g03060 Bathy01g00710 Bathy07g04240 Bathy02g04270 Bathy05g01850 Bathy15g00510 Bathy05g03270 Rpl23 Bathy01g02960 Bathy09g03910 Bathy15g01430 Bathy17g00960 Bathy15g02480 Bathy01g05230 Bathy03g04550 Bathy07g04470 Bathy09g00330 Bathy08g04560 Bathy12g02480 Bathy03g00340 Bathy01g06680 Rpl6 Bathy11g00350
Bathy14g01720 Bathy07g04610 Bathy07g00460 Bathy11g02610 Bathy14g03170 Bathy10g00580 Bathy11g03910 Bathy01g04770 Bathy10g02560 Bathy01g01920 Bathy07g00230 Bathy08g02320 Bathy04g02600 Bathy09g00640 Bathy14g00810 Bathy01g00520 Bathy02g01390 Bathy15g01260 Bathy13g01590 Bathy07g02190 Bathy08g00560 Caf1 Bathy15g01100 Bathy16g00940 Bathy11g03470
Bathy01g01160 Bathy11g00170 Bathy09g02170 Bathy02g05820 Bathy18g00240 Bathy03g05390 Bathy14g00870 Bathy02g06180 Bathy09g01800 Bathy09g01260 Bathy02g04050 Bathy14g03130 Bathy17g00100 Bathy06g02700 Bathy11g03630 Bathy06g02490 Bathy12g00540 Bathy08g00920 Bathy10g03530 Bathy02g01940 Bathy09g01860 Bathy17g01350 Bathy04g01900 Bathy12g03500 Bathy03g02770
Bathy05g02830 Bathy08g03840 Bathy05g01480 Bathy16g01500 Bathy03g04800 Bathy01g05330 Bathy12g01450 Bathy03g02800 Bathy02g03430 Bathy57g00050 Bathy07g02810 Bathy11g02880 Bathy12g00270 Bathy06g04840 Bathy12g02140 Bathy02g01010 Bathy03g04720 Bathy09g02010 Bathy05g00300 Bathy08g03780 Bathy04g01090 Bathy05g00450 Bathy03g03150 Bathy02g03810 Bathy09g03730
Bathy04g00010 Bathy04g04330 Bathy07g00250 Bathy04g04700 Bathy04g01660 Bathy08g04210 Bathy08g04500 Bathy01g06640 Bathy10g03660 Bathy05g00780 Bathy10g03010 Bathy02g05620 Bathy15g01940 Bathy13g02760 Bathy01g04810 Bathy14g00200 Bathy05g02360 Bathy04g02340 Bathy05g03720 Bathy16g02420 Bathy05g04170 Bathy07g02650 Bathy05g04090 Bathy03g04470 Bathy02g04060
Bathy04g04020 Bathy01g00470 Bathy03g03430 Bathy02g04290 Bathy01g01870 Bathy14g00540 Bathy08g01540 Bathy16g00540 Bathy01g01490 Bathy02g03000 Bathy13g01400 Bathy03g04890 Bathy08g00390 Bathy07g02600 Bathy03g03310 Bathy11g01100 Bathy06g00470 Bathy03g03590 Bathy03g03460 Bathy09g00470 Bathy01g06840 Bathy15g00440 Bathy03g05200 Bathy09g00970 Bathy01g01110
Bathy03g00670 Bathy14g01780 Bathy01g03830 Bathy18g01170 Bathy02g01020 Bathy14g00990 Bathy01g03850 Bathy07g01710 Bathy10g04160 Bathy16g01260 UTP6 Rpl14 Bathy03g00030 Bathy07g00450 Bathy03g00470 Bathy11g03640 Bathy04g03440 Bathy01g05090 Bathy06g01010 Bathy01g00940 Bathy03g02850 Bathy06g02860 Bathy14g00530 Bathy01g03980 Bathy05g01870
Bathy11g01850 Bathy02g02450 Bathy01g05370 Bathy02g04630 Bathy11g01400 Bathy07g00680 Bathy02g04960 Bathy18g00880 Bathy09g02240 Bathy03g04690 Bathy01g01120 Bathy11g00580 Bathy17g02060 Bathy02g02470 Bathy01g03150 Bathy02g05890 Bathy11g02760 Bathy05g04770 Bathy14g00940 Bathy02g05000 Bathy09g02050 Bathy15g02660 Bathy03g05690 Bathy16g01490 Bathy06g01330
Bathy16g02290 Bathy07g03420 Bathy13g02960 Bathy10g02570 Bathy16g02380 Bathy10g02470 Bathy18g00150 Bathy16g00310 Bathy18g00210 Bathy04g01290 Bathy11g03180 Bathy01g02250 Bathy14g03440 Bathy14g01230 Bathy04g01260 Bathy03g04640 Bathy03g03420 Bathy11g03160 Bathy05g00930 Bathy02g01310 Bathy02g00750 Bathy06g01230 Bathy08g02730 Bathy08g01120 Bathy08g00370
Bathy12g01070 Bathy04g02930 Bathy17g00310 Bathy10g02930 Bathy15g00950 Bathy03g03060 Bathy06g04930 Bathy01g01000 Bathy09g02030 Bathy15g00750 Bathy05g00960 Bathy03g03030 Bathy10g03250 Bathy11g03730 Bathy01g04410 Bathy12g03310 Bathy19g00450 Bathy05g04280 Bathy05g04800 Bathy03g02450 Bathy10g03500 Bathy02g02120 Bathy08g04950 Bathy18g01400 Bathy12g03550
Bathy11g00140 Bathy14g00400 Bathy13g01410 Bathy18g00690 Bathy13g02100 Bathy13g00210 Bathy05g00510 Bathy03g02920 Bathy15g02440 Bathy10g01310 Bathy10g01580 Bathy19g00700 Bathy03g03370 Bathy10g00090 Bathy14g00730 Bathy08g01760 Bathy09g00320 Bathy02g03220 Bathy09g01150 Bathy10g03490 Bathy02g02820 Bathy07g00930 Bathy06g03190 Bathy01g02760 Bathy02g05630
Bathy16g01730 Bathy01g03660 Bathy04g03270 Bathy01g03760 Bathy02g04470 Bathy04g00080 Bathy09g03160 Bathy12g02310 Bathy09g03390 Bathy01g06530 Bathy01g06220 Bathy18g01370 Bathy01g06790 Bathy08g01730 Bathy04g00720 Bathy02g04780 Bathy15g00580 Bathy16g02070 Bathy01g01660 Bathy04g03450 Bathy03g03090 Bathy13g00620 Bathy03g01430 Bathy02g04880 Bathy08g02700
Bathy13g01690 Bathy07g03210 Bathy19g00480 COG4 Bathy09g00720 Bathy01g01210
